Lipid IV(A) biosynthesis in Psychroflexus gondwanensis ACAM 44

Class: Glycolipid biosynthesis. Proteins placed by automatic annotation (unreviewed entries).

Sub-pathway: lipid IV(A) from (3R)-3-hydroxytetradecanoyl-[acyl-carrier-protein] and UDP-N-acetyl-alpha-D-glucosamine
Step 2 of 6: UDP-3-O-acyl-N-acetylglucosamine deacetylase (EC 3.5.1.108); 3-hydroxyacyl-[acyl-carrier-protein] dehydratase (EC 4.2.1.59). Genes: lpxC (pgond44_06840, N1WWI2)
  a UDP-3-O-[(3R)-3-hydroxyacyl]-N-acetyl-alpha-D-glucosamine + H2O = a UDP-3-O-[(3R)-3-hydroxyacyl]-alpha-D-glucosamine + acetate [RHEA:67816]
  a (3R)-hydroxyacyl-[ACP] = a (2E)-enoyl-[ACP] + H2O [RHEA:13097]
Step 6 of 6: tetraacyldisaccharide 4'-kinase (EC 2.7.1.130). Genes: lpxK (pgond44_11476, N1WTN1)
  a lipid A disaccharide + ATP = a lipid IVA + ADP + H(+) [RHEA:67840]
